7,8-dihydroneopterin triphosphate biosynthesis in Aerococcus agrisoli

Class: Cofactor biosynthesis. Proteins placed by automatic annotation (unreviewed entries).

Sub-pathway: 7,8-dihydroneopterin triphosphate from GTP
Step 1 of 1: GTP cyclohydrolase I (EC 3.5.4.16). Genes: folE (EF384_05325, A0A3N4GMY0)
  GTP + H2O = 7,8-dihydroneopterin 3'-triphosphate + formate + H(+) [RHEA:17473]
